# Vitamin B6 metabolism - Legionella cherrii
KEGG pathway lcj00750
Organism: Legionella cherrii (Prokaryotes > Bacteria > other Gammaproteobacteria > Legionella)
Derived from the reference map by orthology, which does not show that the pathway is active here.
Class: Metabolism > Metabolism of cofactors and vitamins

Pyridoxal phosphate biosynthesis, erythrose-4P => pyridoxal-P (module M00124, partly present):
1) D-Erythrose 4-phosphate <=> 4-Phospho-D-erythronate. Reaction R01825. No gene is listed for this step.
2) 4-Phospho-D-erythronate <=> 2-Oxo-3-hydroxy-4-phosphobutanoate. 4-Phospho-D-erythronate + NAD+ <=> 2-Oxo-3-hydroxy-4-phosphobutanoate + NADH + H+ (R04210, EC 1.1.1.290). Catalysed by erythronate-4-phosphate dehydrogenase: pdxB (NCTC11976_01656).
3) 2-Oxo-3-hydroxy-4-phosphobutanoate <=> O-Phospho-4-hydroxy-L-threonine. O-Phospho-4-hydroxy-L-threonine + 2-Oxoglutarate <=> 2-Oxo-3-hydroxy-4-phosphobutanoate + L-Glutamate (R05085, EC 2.6.1.52). Catalysed by phosphoserine aminotransferase: serC (NCTC11976_02417).
4) O-Phospho-4-hydroxy-L-threonine => 2-Amino-3-oxo-4-phosphonooxybutyrate. O-Phospho-4-hydroxy-L-threonine + NAD+ <=> 2-Amino-3-oxo-4-phosphonooxybutyrate + NADH + H+ (R05681, EC 1.1.1.262). Catalysed by 4-hydroxythreonine-4-phosphate dehydrogenase: pdxA (NCTC11976_01070).
5) 2-Amino-3-oxo-4-phosphonooxybutyrate => 3-Amino-2-oxopropyl phosphate. 2-Amino-3-oxo-4-phosphonooxybutyrate <=> 3-Amino-2-oxopropyl phosphate + CO2 (R07406, EC 1.1.1.262). Catalysed by 4-hydroxythreonine-4-phosphate dehydrogenase: pdxA.
6) 3-Amino-2-oxopropyl phosphate => Pyridoxine phosphate. 3-Amino-2-oxopropyl phosphate + 1-Deoxy-D-xylulose 5-phosphate <=> Pyridoxine phosphate + Orthophosphate + 2 H2O (R05838, EC 2.6.99.2). Catalysed by pyridoxine 5-phosphate synthase: pdxJ (NCTC11976_02714).
7) Pyridoxine phosphate => Pyridoxal phosphate. Pyridoxine phosphate + Oxygen <=> Hydrogen peroxide + Pyridoxal phosphate (R00278, EC 1.4.3.5). Catalysed by pyridoxamine 5'-phosphate oxidase: pdxH_2 (NCTC11976_01726), pdxH_1 (NCTC11976_00210).

Further reactions:
- Pyridoxine <=> Pyridoxal. Pyridoxine + Oxygen <=> Pyridoxal + Hydrogen peroxide (R01711, EC 1.4.3.5). Catalysed by pyridoxamine 5'-phosphate oxidase: pdxH_2, pdxH_1.
- Pyridoxamine phosphate => Pyridoxal phosphate. Pyridoxamine phosphate + H2O + Oxygen <=> Pyridoxal phosphate + Ammonia + Hydrogen peroxide (R00277, EC 1.4.3.5). Catalysed by pyridoxamine 5'-phosphate oxidase: pdxH_2, pdxH_1.
- Pyridoxamine <=> Pyridoxal. Pyridoxamine + H2O + Oxygen <=> Pyridoxal + Ammonia + Hydrogen peroxide (R01710, EC 1.4.3.5). Catalysed by pyridoxamine 5'-phosphate oxidase: pdxH_2, pdxH_1.
